EMBL GEMs Duganella sacchari Sac 22, a genome-scale metabolic model of Duganella sacchari Sac 22: subsystems with one or two reactions
The model file names no subsystems; reactions are grouped by the subsystem or pathway that their identifiers have in BiGG, VMH, KEGG or MetaCyc, so a group may be only a fragment of its pathway.

Benzoate degradation
- CoA + 3-Oxoadipyl-CoA => Acetyl-CoA + Succinyl-CoA in the cytosol. 3-oxoadipyl-CoA thiolase (EC 2.3.1.174), encoded by WP_072782697.1 or WP_072786107.1 or WP_072788336.1.

Urea cycle and metabolism of amino groups
- 4-Aminobutanal + H2O + NADP+ => 4-Aminobutanoate + 2 H+ + NADPH in the cytosol. 4-Aminobutyraldehyde:NAD+ oxidoreductase (EC 1.2.1.3), encoded by WP_072780754.1.

Pyruvate Met
- Acetyl phosphate + H2O => Acetate + H+ + Phosphate in the cytosol. Acylphosphatase (2) (EC 3.6.1.7), encoded by WP_072786683.1.

Purine synthesis
- Adenosine + GTP => AMP + GDP + H+ in the cytosol. Adenosine kinase, encoded by WP_072790579.1.
- Adenosine + DGTP => AMP + DGDP + H+ in the cytosol. Adenosine kinase, encoded by WP_072790579.1.

Thiamine metabolism
- 5-amino-1-(5-phospho-D-ribosyl)imidazole + 2 H+ => 4-Amino-5-hydroxymethyl-2-methylpyrimidine + Glycolaldehyde + Phosphate in the cytosol. 4 amino 5 hydroxymethyl 2 methylpyrimidine synthetase, no gene assigned.

Coenzymes and prosthetic groups
- 5-amino-1-(5-phospho-D-ribosyl)imidazole + H2O => 4-Amino-5-hydroxymethyl-2-methylpyrimidine + Glycolaldehyde + 0.5 O2 + Phosphate in the cytosol. 4 amino 5 hydroxymethyl 2 methylpyrimidine synthetase, no gene assigned.

Purine metabolism (De novo)
- 5-amino-1-(5-phospho-D-ribosyl)imidazole + ATP + CO2 + H2O => 5-amino-1-(5-phospho-D-ribosyl)imidazole-4-carboxylate + ADP + 2 H+ + Phosphate in the cytosol. Phosphoribosylaminoimidazole carboxylase  ATP dependent, encoded by WP_072785956.1 and WP_072785958.1.

IMP Biosynthesis
- 5-amino-1-(5-phospho-D-ribosyl)imidazole + CO2 <=> 5-amino-1-(5-phospho-D-ribosyl)imidazole-4-carboxylate + H+ in the cytosol. Phosphoribosylaminoimidazole carboxylase (EC 4.1.1.21), encoded by WP_072785956.1 or (WP_072785956.1 and WP_072785958.1).

TCA cycle
- NAD+ + Dihydrolipoamide => H+ + NADH + Lipoamide in the cytosol. Pyruvate dehydrogenase (dihydrolipoamide dehydrogenase) reversible (EC 1.8.1.4), encoded by WP_072780846.1 or WP_072783303.1.
- 2-Oxoglutarate + H+ + Lipoamide <=> CO2 + S Succinyldihydrolipoamide in the cytosol. Oxoglutarate dehydrogenase (lipoamide) (EC 1.2.4.2), encoded by WP_072780851.1.

Glycerolipid metabolism
- D-Glyceraldehyde + H+ + NADPH => Glycerol + NADP+ in the cytosol. Alcohol dehydrogenase  glycerol  NADP (EC 1.1.1.72), encoded by WP_072787606.1 or WP_072789436.1.
- D-Glyceraldehyde + H2O + NAD+ => (R)-Glycerate + 2 H+ + NADH in the cytosol. D-Glyceraldehyde dehydrogenase (EC 1.2.1.3), encoded by WP_072780754.1 or WP_072781135.1 or WP_072785484.1.

Redox Metabolism
- Formaldehyde + H2O + NAD+ => Formate + 2 H+ + NADH in the cytosol. Aldehyde dehydrogenase  formaldehyde  NAD (EC 1.2.1.46), encoded by WP_072781135.1 or WP_072785484.1 or WP_072787290.1.

Tryptophan metabolism
- H2O + NAD+ + Indole 3 acetaldehyde => 2 H+ + NADH + Indole 3 acetate in the cytosol. Aldehyde dehydrogenase (indole-3-acetaldehyde, NAD) (EC 1.2.1.3), encoded by WP_072781135.1.
- 2-Oxoglutarate + L-Tryptophan <=> L-Glutamate + Indolepyruvate in the cytosol. Tryptophan transaminase (EC 2.6.1.27), encoded by WP_072780446.1 or WP_072781619.1 or WP_072784810.1 or WP_072785024.1 or WP_072785082.1 or WP_072788418.1.

Cellulose Metabolism
- Phosphate + Cellobiose <=> D-Glucose 1-phosphate + D-Glucose in the cytosol. Cellobiose phosphorylase (EC 2.4.1.20), encoded by WP_072789472.1.

Transport, ABC system
- ATP [cytosol] + H2O [cytosol] + Choline sulfate [periplasm] => ADP [cytosol] + H+ [cytosol] + Phosphate [cytosol] + Choline sulfate [cytosol]. Choline sulfate ABC transporter, no gene assigned.

Alternate Carbon and Nitrogen source, Amines and Polyamines Metabolism
- H2O + Choline sulfate => Choline + H+ + Sulfate in the cytosol. CHOLINE-SULFATASE-RXN (EC 3.1.6.6), encoded by WP_084560211.1.

cyanophycin metabolism
- 2 H2O + Cyanophycin (multi-Larginyl-poli [L--aspartic acid]) polimer (n+2) => L-Arginine + L-Aspartate + Cyanophycin (multi-Larginyl-poli [L--aspartic acid]) polimer (n) in the cytosol. Cyanophycinase, encoded by WP_072783933.1.
- L-Arginine + L-Aspartate + 2 ATP + Cyanophycin (multi-Larginyl-poli [L--aspartic acid]) polimer (n) => 2 ADP + 2 H+ + 2 Phosphate + Cyanophycin (multi-Larginyl-poli [L--aspartic acid]) polimer (n+2) in the cytosol. Cyanophycin sinthetase, encoded by WP_072783932.1.

Folate biosynthesis
- Dihydroneopterin => Glycolaldehyde + 2 Amino 4 hydroxy 6 hydroxymethyl 7 8 dihydropteridine in the cytosol. Dihydroneopterin aldolase, no gene assigned.
- 4-Aminobenzoate + 2 Amino 4 hydroxy 6 hydroxymethyl 7 8 dihydropteridine => Dihydropteroate + H2O in the cytosol. Dihydropteroate synthase, encoded by WP_072786710.1.

Phenylacetyl-CoA pathway
- CoA + 2 H2O + 1,2-Dihydroxy-1,2-dihydrophenylacetyl-CoA => (3S)-3-Hydroxyadipyl-CoA + Acetyl-CoA + H+ + H2 in the cytosol. 1,2-Dihydroxy-1,2-dihydrophenylacetyl-CoA Hydratase/Isomerase/Ketothiolase complex, encoded by WP_072786104.1 and WP_072786107.1 and WP_072786109.1.

Tetrahydrobiopterin
- H+ + NADH + 6,7-Dihydrobiopterin => NAD+ + Tetrahydrobiopterin in the cytosol. 6,7-dihydropteridine reductase (EC 1.5.1.34), encoded by WP_072789046.1.

Fatty acid synthesis
- 3 H+ + Malonyl-[acyl-carrier protein] + 2 NADPH + Octadecanoyl-ACP (n-C18:0ACP) => Acyl carrier protein + CO2 + H2O + 2 NADP+ + Eicosanoyl-ACP (n-C20:0) in the cytosol. Fatty acid biosynthesis (n-C20:0), no gene assigned.

Methane metabolism
- Formate + NAD+ => CO2 + NADH in the cytosol. Formate dehydrogenase (EC 1.2.1.2), encoded by (WP_072786562.1 and WP_084560318.1) or (WP_072780647.1 and WP_072780649.1 and WP_072780650.1).

Membrane bioenergetics
- FMN + H+ + NADPH => NADP+ + Flavin mononucleotide reduced in the cytosol. FMN reductase  NADPH dependent, no gene assigned.
- 2 H+ [cytosol] + Nitrate [cytosol] + Menaquinol 7 [cytosol] => H2O [cytosol] + Nitrite [cytosol] + 2 H+ [extracellular space] + Menaquinone 7 [cytosol]. Nitrate reductase, no gene assigned.

Photosynthesis
- H+ + NADP+ + 2 Reduced ferredoxin <=> NADPH + 2 Oxidized ferredoxin in the cytosol. Ferredoxin---NADP+ reductase (EC 1.18.1.2), no gene assigned.

Galactose metabolism
- Alpha-D-Galactose 1-phosphate + H+ + UTP <=> Diphosphate + UDPgalactose in the cytosol. Galactose 1 phosphate uridylyltransferase (EC 2.7.7.64), no gene assigned.

Glucan Metabolism
- 3 H2O + Beta-1,3/1,4-glucan (Barley, n=4, Glc beta1->3,4 Glc) => 4 D-Glucose in the cytosol. Glucan hydrolysis by beta-1,4- and beta-1,3 glucosidase, encoded by WP_072784502.1 or WP_072787419.1.
- 5 H2O + Beta-1,3/1,4-glucan (Barley, n=6, Glc beta1->3,4 Glc) => 6 D-Glucose in the cytosol. Glucan hydrolysis by beta-1,4- and beta-1,3 glucosidase, encoded by WP_072784502.1 or WP_072787419.1.

Calvin cycle/Pentose phosphate pathway
- (R)-S-Lactoylglutathione <=> Reduced glutathione + Methylglyoxal in the cytosol. Glyoxalase I; Ni-dependent (EC 4.4.1.5), encoded by WP_072785824.1.

Glutathione metabolism
- 2 Reduced glutathione + Hydrogen peroxide => Oxidized glutathione + 2 H2O in the cytosol. Glutathione peridoxase (EC 1.11.1.9), encoded by WP_072782935.1 or WP_072785408.1.
- ATP + 2 H2O + 5-Oxoproline => ADP + L-Glutamate + H+ + Phosphate in the cytosol. 5-Oxoproline amidohydrolase (ATP-hydrolysing) (ir) (EC 3.5.2.9), encoded by WP_072781727.1.

Terpenoid backbone biosynthesis
- Hydroxymethylglutaryl CoA => Acetoacetate + Acetyl-CoA in the cytosol. Hydroxymethylglutaryl-CoA lyase (EC 4.1.3.4), encoded by WP_072783162.1.

Anaplerotic Pathway
- Menaquinol 8 + 2 Pyruvate + Dihydrolipoyl carrier protein LarG <=> 2 D-Lactate + Menaquinone 8 + Lipoyl carrier protein LarG in the cytosol. Lactate dehydrogenase, no gene assigned.

Laminarine Metabolism
- H2O + Laminaribiose => 2 D-Glucose in the cytosol. Laminaribiase, encoded by WP_072784502.1.
- 14 H2O + Laminarin (n=30 repeat units, beta -1,3 glc) => 15 Laminaribiose in the extracellular space. Laminarinase (extracellular), encoded by WP_072787419.1.

Polyprenyl Metabolism
- 2-C-methyl-D-erythritol 2,4-cyclodiphosphate + H+ => 1-hydroxy-2-methyl-2-(E)-butenyl 4-diphosphate + H2O in the cytosol. 2C-methyl-D-erythritol 2,4 cyclodiphosphate dehydratase, encoded by WP_072780817.1.

1 2 Propanediol Catabolism
- CoA + NAD+ + Propanal <=> H+ + NADH + Propanoyl-CoA in the cytosol. Methylmalonate-semialdehyde dehydrogenase (propanol) (EC 1.2.1.87), encoded by WP_072785076.1.

Inositol Metabolism
- CoA + Malonate semialdehyde + NAD+ => Acetyl-CoA + CO2 + NADH in the cytosol. Methylmalonate-semialdehyde dehydrogenase (malonic semialdehyde) (EC 1.2.1.27), encoded by WP_072785076.1.

Propanoate metabolism
- CoA + NAD+ + (S)-Methylmalonate semialdehyde => CO2 + NADH + Propanoyl-CoA in the cytosol. (S)-Methylmalonate semialdehyde:NAD+ oxidoreductase (CoA-propanoylating) (EC 1.2.1.27), encoded by WP_072785007.1 or WP_072785076.1.

Energy Metabolism
- 3 H+ [cytosol] + NADH [cytosol] + Ubiquinone [cytosol] => NAD+ [cytosol] + 2 H+ [extracellular space] + Ubiquinol [cytosol]. NADH dehydrogenase, encoded by WP_072780610.1.

Other
- H+ + Ammonia <=> Ammonium in the cytosol. Ammomnium proton dissociation, spontaneous (no gene).

Biomass and maintenance functions
- ATP + H2O => ADP + H+ + Phosphate in the cytosol. Nucleoside-triphosphatase (ATP) (EC 3.6.4.9), encoded by WP_072783590.1 or WP_072785842.1 or WP_072786709.1 or WP_072790292.1.
- ATP + H2O => ADP + H+ + Phosphate in the cytosol. ATP maintenance requirement (EC 3.6.1.15, 3.6.1.3, 3.6.1.5), spontaneous (no gene).

Gluconeogenesis
- H+ + Pyruvate + Lipoamide => CO2 + S-Acetyldihydrolipoamide in the cytosol. Pyruvate dehydrogenase (lipoamide) (EC 1.2.4.1), encoded by WP_072787740.1.
- CoA + S-Acetyldihydrolipoamide <=> Acetyl-CoA + Dihydrolipoamide in the cytosol. Pyruvate dehydrogenase (dihydrolipoamide) reversible (EC 2.3.1.12), encoded by WP_072787738.1.

Phenylalanine metabolism
- H2 + O2 + Phenylacetyl-CoA => 1,2-Dihydroxy-1,2-dihydrophenylacetyl-CoA in the cytosol. Phenylacetyl-CoA oxygenase/reductase, encoded by WP_072786099.1 and WP_072786100.1 and WP_072786101.1 and WP_072786102.1 and WP_072786103.1.

Homogentisate Pathway
- O2 + L-Phenylalanine + Tetrahydrobiopterin => H2O + L-Tyrosine + 6,7-Dihydrobiopterin in the cytosol. L-Phenylalanine,tetrahydrobiopterin:oxygen oxidoreductase (4-hydroxylating) Phenylalanine, tyrosine and tryptophan biosynthesis EC:1.14.16.1, encoded by WP_072785021.1.

Respiration
- ATP + Diphosphate => ADP + Inorganic triphosphate in the cytosol. Polyphosphate kinase, encoded by WP_072782944.1 or WP_072786674.1.
- ATP + Phosphate => ADP + Diphosphate in the cytosol. Polyphosphate kinase, encoded by WP_072782944.1.

Vitamin B6 metabolism
- O2 + Pyridoxine => Hydrogen peroxide + Pyridoxal in the cytosol. Pyridoxine oxidase (EC 1.4.3.5), encoded by WP_072781725.1 or WP_072785978.1.

Pyridoxine Metabolism
- 2 Hydrogen peroxide + Pyridoxamine => 2 H2O + Ammonium + 0.5 O2 + Pyridoxal in the cytosol. Pyridoxal oxidase (EC 1.4.3.5), encoded by WP_072785978.1.

Alternate Carbon source
- H2O + Raffinose => D-Fructose + Melibiose in the periplasm. Raffinose hydrolase (EC 3.2.1.26), no gene assigned.

Secondary transporters
- H+ [extracellular space] + D-Sorbitol [extracellular space] => H+ [cytosol] + D-Sorbitol [cytosol]. D sorbitol transport in via proton symport, encoded by WP_072784504.1.

Glycogen and sucrose metabolism
- D-Fructose 6-phosphate + UDPglucose => H+ + Sucrose 6-phosphate + UDP in the cytosol. Sucrose phosphate synthase (EC 2.4.1.14), encoded by WP_072788806.1.
- H2O + Sucrose 6-phosphate => Phosphate + Sucrose in the cytosol. Sucrose-phosphate phosphatase (EC 3.1.3.24), no gene assigned.

Oxidoreduction of electron transfer metabolites
- H+ + NADPH + Succinyl-CoA <=> CoA + NADP+ + Succinic semialdehyde in the cytosol. Succinyl-coA reductase (NADPH) (EC 1.2.1.76), encoded by WP_072782941.1.

SUCC transport
- ATP [cytosol] + H2O [cytosol] + Succinate [extracellular space] => ADP [cytosol] + H+ [cytosol] + Phosphate [cytosol] + Succinate [cytosol]. Succinate transport via ABC system, encoded by WP_072788676.1.

Cofactor and Prosthetic Group Metabolism
- Hydrogen peroxide + Reduced thioredoxin => 2 H2O + Oxidized thioredoxin in the cytosol. Hydrogen peroxide reductase (thioredoxin) (EC 1.11.1.16), encoded by (WP_072781282.1 and WP_072781546.1) or (WP_072781546.1 and WP_072786062.1) or (WP_072783356.1 and WP_072786646.1).

UREA CYCLE
- 2 H+ + H2O + Urea => CO2 + 2 Ammonium in the cytosol. Urease (EC 3.5.1.5), encoded by WP_072788309.1 and WP_072788312.1 and WP_072788314.1.

Xylan Metabolism
- 2 H2O + Xylotriose <=> 3 D-Xylose in the cytosol. Exo-xylosidase, encoded by WP_072784502.1.
- H2O + Xylobiose <=> 2 D-Xylose in the cytosol. Exo-xylosidase, encoded by WP_072784502.1.